ecModel_batch_improved (Yeast-Species-GEMs, ec_Dekkera_bruxellensis_GEM): ABC transporters
Organism: Brettanomyces bruxellensis
10 reactions and 2 genes.

reaction | equation | compartment | EC | gene rule | PMID
r_2219: fatty acyl-CoA transport via ABC system (C12:0) | ATP [cytoplasm] + H2O [cytoplasm] + lauroyl-CoA [cytoplasm] => ADP [cytoplasm] + H+ [cytoplasm] + lauroyl-CoA [peroxisome] + phosphate [cytoplasm] | several | - | A0A3F2Y256_DEKBR and Dekkera_bruxellensis@Seq_2652 | -
r_2220: fatty acyl-CoA transport via ABC system (C14:0) | ATP [cytoplasm] + H2O [cytoplasm] + myristoyl-CoA [cytoplasm] => ADP [cytoplasm] + H+ [cytoplasm] + myristoyl-CoA [peroxisome] + phosphate [cytoplasm] | several | - | A0A3F2Y256_DEKBR and Dekkera_bruxellensis@Seq_2652 | -
r_2221: fatty acyl-CoA transport via ABC system (C16:0) | ATP [cytoplasm] + H2O [cytoplasm] + palmitoyl-CoA [cytoplasm] => ADP [cytoplasm] + H+ [cytoplasm] + palmitoyl-CoA [peroxisome] + phosphate [cytoplasm] | several | - | A0A3F2Y256_DEKBR and Dekkera_bruxellensis@Seq_2652 | -
r_2222: fatty acyl-CoA transport via ABC system (C16:1) | ATP [cytoplasm] + H2O [cytoplasm] + palmitoleoyl-CoA(4-) [cytoplasm] => ADP [cytoplasm] + H+ [cytoplasm] + phosphate [cytoplasm] + palmitoleoyl-CoA(4-) [peroxisome] | several | - | A0A3F2Y256_DEKBR and Dekkera_bruxellensis@Seq_2652 | -
r_2223: fatty acyl-CoA transport via ABC system (C18:0) | ATP [cytoplasm] + H2O [cytoplasm] + stearoyl-CoA [cytoplasm] => ADP [cytoplasm] + H+ [cytoplasm] + phosphate [cytoplasm] + stearoyl-CoA [peroxisome] | several | - | A0A3F2Y256_DEKBR and Dekkera_bruxellensis@Seq_2652 | -
r_2224: fatty acyl-CoA transport via ABC system (C18:1) | ATP [cytoplasm] + H2O [cytoplasm] + oleoyl-CoA [cytoplasm] => ADP [cytoplasm] + H+ [cytoplasm] + oleoyl-CoA [peroxisome] + phosphate [cytoplasm] | several | - | A0A3F2Y256_DEKBR and Dekkera_bruxellensis@Seq_2652 | -
r_2225: fatty acyl-CoA transport via ABC system (C20:0) | ATP [cytoplasm] + H2O [cytoplasm] + icosanoyl-CoA [cytoplasm] => ADP [cytoplasm] + H+ [cytoplasm] + phosphate [cytoplasm] + icosanoyl-CoA [peroxisome] | several | - | A0A3F2Y256_DEKBR and Dekkera_bruxellensis@Seq_2652 | -
r_2226: fatty acyl-CoA transport via ABC system (C22:0) | ATP [cytoplasm] + H2O [cytoplasm] + docosanoyl-CoA [cytoplasm] => ADP [cytoplasm] + H+ [cytoplasm] + phosphate [cytoplasm] + docosanoyl-CoA [peroxisome] | several | - | A0A3F2Y256_DEKBR and Dekkera_bruxellensis@Seq_2652 | -
r_2227: fatty acyl-CoA transport via ABC system (C24:0) | ATP [cytoplasm] + H2O [cytoplasm] + tetracosanoyl-CoA [cytoplasm] => ADP [cytoplasm] + H+ [cytoplasm] + phosphate [cytoplasm] + tetracosanoyl-CoA [peroxisome] | several | - | A0A3F2Y256_DEKBR and Dekkera_bruxellensis@Seq_2652 | -
r_2228: fatty acyl-CoA transport via ABC system (C26:0) | ATP [cytoplasm] + H2O [cytoplasm] + hexacosanoyl-CoA [cytoplasm] => ADP [cytoplasm] + H+ [cytoplasm] + hexacosanoyl-CoA [peroxisome] + phosphate [cytoplasm] | several | - | A0A3F2Y256_DEKBR and Dekkera_bruxellensis@Seq_2652 | -

Genes: A0A3F2Y256_DEKBR, Dekkera_bruxellensis@Seq_2652